MapMan bin: Multi-process regulation > TOR (Target Of Rapamycin) signalling > TOR kinase substrates > TOR-dependent kinase (S6K)
Species: Glycine max
Database: MapMan bin assignment (MapMan store resource 533)
Identifier: 27.10.2.1
Parent bin: Multi-process regulation > TOR (Target Of Rapamycin) signalling > TOR kinase substrates

Genes assigned to this bin (5):
- S6K1A (S6 Kinase 1)
- LOC100798259 (serine/threonine-protein kinase AtPK2/AtPK19-like)
- LOC100800825 (serine/threonine-protein kinase AtPK2/AtPK19)
- LOC100803509 (serine/threonine-protein kinase AtPK2/AtPK19)
- S6K1B (S6 Kinase 1)
